(R)-pantothenate biosynthesis in Niveibacterium umoris

Class: Cofactor biosynthesis. Proteins placed by automatic annotation (unreviewed entries).

Sub-pathway: (R)-pantoate from 3-methyl-2-oxobutanoate
Step 1 of 2: 3-methyl-2-oxobutanoate hydroxymethyltransferase (EC 2.1.2.11). Genes: panB (GGR36_001173, A0A840BFB7)
  (6R)-5,10-methylene-5,6,7,8-tetrahydrofolate + 3-methyl-2-oxobutanoate + H2O = 2-dehydropantoate + (6S)-5,6,7,8-tetrahydrofolate [RHEA:11824]

Sub-pathway: (R)-pantothenate from (R)-pantoate and beta-alanine
Step 1 of 1: pantoate--beta-alanine ligase (AMP-forming) (EC 6.3.2.1). Genes: panC (GGR36_000483, A0A840BDK4)
  (R)-pantoate + beta-alanine + ATP = (R)-pantothenate + AMP + diphosphate + H(+) [RHEA:10912]
